XMP biosynthesis via de novo pathway in Chloroceryle aenea

Class: Purine metabolism. Proteins placed by automatic annotation (unreviewed entries).

Sub-pathway: XMP from IMP
Step 1 of 1: IMP dehydrogenase (EC 1.1.1.205). Genes: Impdh2 (CHLAEN_R02903, A0A7K9UGR3)
  IMP + NAD(+) + H2O = XMP + NADH + H(+) [RHEA:11708]
